Lysosome - Bacillus rossius redtenbacheri
KEGG pathway bror04142
Organism: Bacillus rossius redtenbacheri (Eukaryotes > Animals > Insects > other Insecta)
The steps and any description are KEGG's general ones. This genome's genes are matched to them by orthology.
Class: Cellular Processes > Transport and catabolism

Lysosomes are membrane-delimited organelles in animal cells serving as the cell's main digestive compartment to which all sorts of macromolecules are delivered for degradation. They contain more than 40 hydrolases in an acidic environment (pH of about 5). After synthesis in the ER, lysosomal enzymes are decorated with mannose-6-phosphate residues, which are recognized by mannose-6-phosphate receptors in the trans-Golgi network. They are packaged into clathrin-coated vesicles and are transported to late endosomes. Substances for digestion are acquired by the lysosomes via a series of processes including endocytosis, phagocytosis, and autophagy.

[Genes]
  134535501: V-type proton ATPase 116 kDa subunit a 1-like [K02154]
  134535518: V-type proton ATPase 116 kDa subunit a 1-like isoform X1 [K02154]
  Vha100-1 (134528446): V-type proton ATPase 116 kDa subunit a 1 isoform X1 [K02154]
  VhaAC39-1 (134540731): V-type proton ATPase subunit d [K02146]
  VhaSFD (134533729): V-type proton ATPase subunit H isoform X1 [K02144]
  134539431: V-type proton ATPase subunit S1-like [K03662]
  134539432: V-type proton ATPase subunit S1-like [K03662]
  134536977: V-type proton ATPase 16 kDa proteolipid subunit c-like [K02155]
  Vha16-1 (134536976): V-type proton ATPase 16 kDa proteolipid subunit c [K02155]
  VhaPPA1-1 (134534040): V-type proton ATPase 21 kDa proteolipid subunit c'' [K03661]
  Rbcn-3A (134537783): dmX-like protein 2 isoform X1 [K24155]
  Rbcn-3B (134535543): WD repeat-containing protein 7 isoform X1 [K24738]
  mtd (134531781): nuclear receptor coactivator 7 isoform X1 [K25442]
  CtsB (134528498): cathepsin B [K01363; EC 3.4.22.1]
  134536570: dipeptidyl peptidase 1-like isoform X1 [K01275; EC 3.4.14.1]
  134538718: dipeptidyl peptidase 1-like [K01275; EC 3.4.14.1]
  134528466: lysosomal aspartic protease-like [K01379; EC 3.4.23.5]
  134528470: lysosomal aspartic protease-like [K01379; EC 3.4.23.5]
  134541908: cathepsin L-like [K01365; EC 3.4.22.15]
  134542332: procathepsin L-like [K01365; EC 3.4.22.15]
  134542372: procathepsin L-like [K01365; EC 3.4.22.15]
  134527488: procathepsin L-like [K01365; EC 3.4.22.15]
  134539430: cathepsin O-like [K01374; EC 3.4.22.42]
  134540718: beta-galactosidase isoform X1 [K12309; EC 3.2.1.23]
  134542140: lysosomal alpha-glucosidase-like [K12316; EC 3.2.1.20]
  134535052: probable maltase-glucoamylase 2 [K12316; EC 3.2.1.20]
  134538376: lysosomal alpha-glucosidase-like [K12316; EC 3.2.1.20]
  134541064: putative glucosylceramidase 4 [K01201; EC 3.2.1.45]
  134541220: lysosomal acid glucosylceramidase-like isoform X1 [K01201; EC 3.2.1.45]
  134541328: lysosomal acid glucosylceramidase-like [K01201; EC 3.2.1.45]
  134541390: putative glucosylceramidase 4 [K01201; EC 3.2.1.45]
  134541440: lysosomal acid glucosylceramidase-like isoform X1 [K01201; EC 3.2.1.45]
  134541441: lysosomal acid glucosylceramidase-like isoform X1 [K01201; EC 3.2.1.45]
  134541443: lysosomal acid glucosylceramidase-like [K01201; EC 3.2.1.45]
  134541444: lysosomal acid glucosylceramidase-like [K01201; EC 3.2.1.45]
  134533706: lysosomal acid glucosylceramidase-like [K01201; EC 3.2.1.45]
  134534712: lysosomal acid glucosylceramidase-like isoform X1 [K01201; EC 3.2.1.45]
  134534714: lysosomal acid glucosylceramidase-like [K01201; EC 3.2.1.45]
  134534717: lysosomal acid glucosylceramidase-like [K01201; EC 3.2.1.45]
  134534842: lysosomal acid glucosylceramidase-like isoform X1 [K01201; EC 3.2.1.45]
  134535352: lysosomal acid glucosylceramidase-like [K01201; EC 3.2.1.45]
  134535958: putative glucosylceramidase 4 [K01201; EC 3.2.1.45]
  134535959: putative glucosylceramidase 4 [K01201; EC 3.2.1.45]
  134535960: putative glucosylceramidase 4 [K01201; EC 3.2.1.45]
  134527206: lysosomal acid glucosylceramidase-like [K01201; EC 3.2.1.45]
  134536661: lysosomal acid glucosylceramidase-like [K01201; EC 3.2.1.45]
  134537345: lysosomal acid glucosylceramidase-like [K01201; EC 3.2.1.45]
  134537416: lysosomal acid glucosylceramidase-like [K01201; EC 3.2.1.45]
  134530895: alpha-L-iduronidase isoform X1 [K01217; EC 3.2.1.76]
  134534230: alpha-N-acetylgalactosaminidase [K01204; EC 3.2.1.49]
  134534231: alpha-N-acetylgalactosaminidase [K01204; EC 3.2.1.49]
  Naglu (134530105): alpha-N-acetylglucosaminidase isoform X1 [K01205; EC 3.2.1.50]
  134532576: beta-glucuronidase-like isoform X1 [K01195; EC 3.2.1.31]
  134532579: beta-glucuronidase-like isoform X1 [K01195; EC 3.2.1.31]
  134532623: beta-glucuronidase isoform X1 [K01195; EC 3.2.1.31]
  134532987: beta-glucuronidase-like [K01195; EC 3.2.1.31]
  134538543: beta-glucuronidase-like [K01195; EC 3.2.1.31]
  134530293: beta-glucuronidase-like [K01195; EC 3.2.1.31]
  134532893: alpha-L-fucosidase-like [K01206; EC 3.2.1.51]
  134541415: alpha-L-fucosidase-like [K01206; EC 3.2.1.51]
  134541657: alpha-L-fucosidase-like [K01206; EC 3.2.1.51]
  134541772: alpha-L-fucosidase-like [K01206; EC 3.2.1.51]
  134538361: alpha-L-fucosidase-like [K01206; EC 3.2.1.51]
  Hexo1 (134541110): chitooligosaccharidolytic beta-N-acetylglucosaminidase [K12373; EC 3.2.1.52]
  Hexo2 (134539570): chitooligosaccharidolytic beta-N-acetylglucosaminidase isoform X1 [K12373; EC 3.2.1.52]
  134540474: beta-hexosaminidase subunit alpha-like isoform X1 [K12373; EC 3.2.1.52]
  134540476: beta-hexosaminidase subunit alpha-like [K12373; EC 3.2.1.52]
  134540478: beta-hexosaminidase subunit beta-like isoform X1 [K12373; EC 3.2.1.52]
  134528230: beta-mannosidase-like [K01192; EC 3.2.1.25]
  134531954: beta-mannosidase-like [K01192; EC 3.2.1.25]
  134532641: lysosomal alpha-mannosidase-like [K12311; EC 3.2.1.24]
  134533120: lysosomal alpha-mannosidase-like isoform X1 [K12311; EC 3.2.1.24]
  134533385: lysosomal alpha-mannosidase-like [K12311; EC 3.2.1.24]
  134533428: lysosomal alpha-mannosidase-like [K12311; EC 3.2.1.24]
  134528481: lysosomal alpha-mannosidase-like [K12311; EC 3.2.1.24]
  134537335: lysosomal alpha-mannosidase-like isoform X1 [K12311; EC 3.2.1.24]
  134537422: lysosomal alpha-mannosidase-like [K12311; EC 3.2.1.24]
  134539861: lysosomal alpha-mannosidase-like isoform X1 [K12311; EC 3.2.1.24]
  134529521: hyaluronidase-like [K01197; EC 3.2.1.35]
  134532720: arylsulfatase B-like [K01135; EC 3.1.6.12]
  134535156: arylsulfatase B-like [K01135; EC 3.1.6.12]
  134531714: arylsulfatase B-like [K01135; EC 3.1.6.12]
  134532330: arylsulfatase B-like [K01135; EC 3.1.6.12]
  134530986: arylsulfatase G-like isoform X1 [K12381; EC 3.1.6.-]
  134529740: N-acetylglucosamine-6-sulfatase-like isoform X1 [K01137; EC 3.1.6.14]
  Ids (134535764): iduronate 2-sulfatase isoform X1 [K01136; EC 3.1.6.13]
  Sgsh (134541301): N-sulphoglucosamine sulphohydrolase isoform X1 [K01565; EC 3.10.1.1]
  134540933: lipase 1-like [K01052; EC 3.1.1.13]
  134541012: lipase 3-like [K01052; EC 3.1.1.13]
  134541084: lipase 3-like [K01052; EC 3.1.1.13]
  134541947: lipase 3-like [K01052; EC 3.1.1.13]
  134528143: lipase 3-like [K01052; EC 3.1.1.13]
  134539636: lipase 3-like [K01052; EC 3.1.1.13]
  134539637: lipase 3-like [K01052; EC 3.1.1.13]
  134540353: lipase 3-like [K01052; EC 3.1.1.13]
  134540619: lipase 3-like isoform X1 [K01052; EC 3.1.1.13]
  134540621: gastric triacylglycerol lipase-like [K01052; EC 3.1.1.13]
  134538953: phospholipase A2 group XV-like [K06129; EC 3.1.1.5]
  DNaseII (134527349): deoxyribonuclease-2-alpha isoform X1 [K01158; EC 3.1.22.1]
  134541944: prostatic acid phosphatase-like [K14410; EC 3.1.3.2]
  134541946: lysosomal acid phosphatase-like [K14410; EC 3.1.3.2]
  134541948: prostatic acid phosphatase-like [K14410; EC 3.1.3.2]
  134542291: uncharacterized protein LOC134542291 [K14410; EC 3.1.3.2]
  134542293: prostatic acid phosphatase-like [K14410; EC 3.1.3.2]
  134542305: prostatic acid phosphatase-like [K14410; EC 3.1.3.2]
  134542307: prostatic acid phosphatase-like [K14410; EC 3.1.3.2]
  134542414: prostatic acid phosphatase-like [K14410; EC 3.1.3.2]
  134542503: testicular acid phosphatase homolog [K14410; EC 3.1.3.2]
  134528573: prostatic acid phosphatase-like [K14410; EC 3.1.3.2]
  134529155: lysosomal acid phosphatase-like [K14410; EC 3.1.3.2]
  134530821: testicular acid phosphatase homolog [K14410; EC 3.1.3.2]
  134530822: venom acid phosphatase Acph-1-like [K14410; EC 3.1.3.2]
  134530824: lysosomal acid phosphatase-like [K14410; EC 3.1.3.2]
  134530825: prostatic acid phosphatase-like [K14410; EC 3.1.3.2]
  134543099: sphingomyelin phosphodiesterase-like isoform X1 [K12350; EC 3.1.4.12]
  134543100: sphingomyelin phosphodiesterase-like isoform X1 [K12350; EC 3.1.4.12]
  134529317: sphingomyelin phosphodiesterase isoform X1 [K12350; EC 3.1.4.12]
  134537006: N(4)-(Beta-N-acetylglucosaminyl)-L-asparaginase isoform X1 [K01444; EC 3.5.1.26]
  Sap-r (134528118): prosaposin [K12382]
  134540825: ganglioside GM2 activator-like isoform X1 [K12383]
  134533248: ganglioside GM2 activator-like [K12383]
  Ppt2 (134537819): lysosomal thioesterase PPT2 homolog isoform X1 [K01074; EC 3.1.2.22]
  Ppt1 (134530115): palmitoyl-protein thioesterase 1 [K01074; EC 3.1.2.22]
  134539079: uncharacterized protein LOC134539079 isoform X1 [K06528]
  134533507: 23 kDa integral membrane protein-like isoform X1 [K06497]
  134527415: CD63 antigen-like [K06497]
  134530174: CD63 antigen-like [K06497]
  134530175: CD63 antigen-like [K06497]
  134530564: CD63 antigen-like [K06497]
  134532335: tetraspanin-6-like [K06497]
  134534940: NPC intracellular cholesterol transporter 1 homolog 1b-like [K12385]
  Npc1a (134543322): NPC intracellular cholesterol transporter 1 isoform X1 [K12385]
  134543240: uncharacterized protein LOC134543240 [K13443]
  134535272: uncharacterized protein LOC134535272 [K13443]
  134535656: uncharacterized protein LOC134535656 [K13443]
  134528176: MD-2-related lipid-recognition protein-like [K13443]
  Npc2a (134528260): ecdysteroid-regulated 16 kDa protein [K13443]
  Npc2b (134530620): ecdysteroid-regulated 16 kDa protein [K13443]
  Npc2d (134531008): NPC intracellular cholesterol transporter 2 isoform X1 [K13443]
  Npc2c (134531470): NPC intracellular cholesterol transporter 2 [K13443]
  Ctns (134528053): cystinosin homolog isoform X1 [K12386]
  134532733: putative inorganic phosphate cotransporter isoform X1 [K12301]
  134541173: sialin-like isoform X1 [K12301]
  134541374: sialin-like [K12301]
  134533381: sialin-like [K12301]
  134533560: sialin-like isoform X1 [K12301]
  134542482: putative inorganic phosphate cotransporter isoform X1 [K12301]
  134542879: sialin-like [K12301]
  134535484: sialin-like isoform X1 [K12301]
  134535912: sialin-like isoform X1 [K12301]
  134536673: uncharacterized transporter slc-17.2-like [K12301]
  134537175: sialin-like [K12301]
  134538253: sialin-like [K12301]
  134538546: sialin-like isoform X1 [K12301]
  134530320: sialin-like [K12301]
  134530567: sialin-like [K12301]
  134530787: sialin-like [K12301]
  134530788: sialin-like [K12301]
  134530789: sialin-like isoform X1 [K12301]
  134530816: sialin-like isoform X1 [K12301]
  134531039: sialin-like [K12301]
  134531449: sialin-like [K12301]
  134531450: sialin-like isoform X1 [K12301]
  134531451: sialin-like isoform X1 [K12301]
  134531452: sialin-like [K12301]
  134531453: sialin-like isoform X1 [K12301]
  134540711: putative inorganic phosphate cotransporter [K12301]
  Mvl (134529154): protein Malvolio isoform X1 [K21398]
  134530523: lysosomal-associated transmembrane protein 4A [K12387]
  134537869: integumentary mucin C.1-like [K06546]
  Cln3 (134529804): battenin isoform X1 [K12389]
  Cln7 (134537478): major facilitator superfamily domain-containing protein 8 [K12307]
  134528063: heparan-alpha-glucosaminide N-acetyltransferase-like isoform X1 [K10532; EC 2.3.1.78]
  Hgsnat (134539516): heparan-alpha-glucosaminide N-acetyltransferase [K10532; EC 2.3.1.78]
  134533888: formylglycine-generating enzyme [K13444; EC 1.8.3.7]
  Chc (134532950): clathrin heavy chain isoform X1 [K04646]
  AP-1gamma (134532652): AP-1 complex subunit gamma-1 isoform X1 [K12391]
  AP-1-2beta (134529392): AP-2 complex subunit beta [K12392]
  AP-1mu (134536748): AP-1 complex subunit mu-1 [K12393]
  AP-1sigma (134537111): AP-1 complex subunit sigma-2 isoform X1 [K12394]
  garnet (134536101): AP-3 complex subunit delta-1 isoform X1 [K12396]
  rb (134534920): AP-3 complex subunit beta-2 [K12397]
  carmine (134543190): AP-3 complex subunit mu-1 isoform X1 [K12398]
  or (134528271): AP-3 complex subunit sigma-1 [K12399]
  Gga (134539873): ADP-ribosylation factor-binding protein GGA1 isoform X1 [K12404]
  134540909: lipopolysaccharide-induced tumor necrosis factor-alpha factor homolog [K19363]
  134534044: LITAF domain-containing protein isoform X1 [K19363]
  134534265: lipopolysaccharide-induced tumor necrosis factor-alpha factor homolog [K19363]
  134540691: lipopolysaccharide-induced tumor necrosis factor-alpha factor homolog [K19363]
  134540727: lipopolysaccharide-induced tumor necrosis factor-alpha factor homolog [K19363]

[Compounds on the reference map, across all species]
ATP; ADP; D-Mannose; D-Mannose 6-phosphate

[Related pathways]
  Other glycan degradation; Glycosaminoglycan degradation; SNARE interactions in vesicular transport; Autophagy - animal; Endocytosis
